# CCN3
Organism: Equus caballus

Receptors in cell-cell communication lists:
- ITGA5: listed by ConnectomeDB2025; inferred from the human pair; PMID 12695522
- ITGA6: listed by ConnectomeDB2025; inferred from the human pair; PMID 12695522
- ITGAV: listed by ConnectomeDB2025; inferred from the human pair; PMID 12695522
- ITGB1: listed by ConnectomeDB2025; inferred from the human pair; PMID 12695522
- ITGB3: listed by ConnectomeDB2025; inferred from the human pair; PMID 12695522
- NOTCH1: listed by ConnectomeDB2025; inferred from the human pair; PMID 12050162, 24308033